Organism: Cucumis sativus L.
Source: MapMan bin assignment (PLAZA 5.0)

Glutamine synthetase activities (4):
CsaV3_3G013840 CsaV3_3G021030 CsaV3_5G023920 CsaV3_7G030560

Glutamate synthase activities (2):
CsaV3_3G027930, CsaV3_3G040230

MapMan bin: Nutrient uptake > nitrogen assimilation > ammonium assimilation
Identifier: 25.1.4
Parent bin: Nutrient uptake > nitrogen assimilation
Child terms with annotated genes: Nutrient uptake > nitrogen assimilation > ammonium assimilation > glutamine synthetase activities (4); Nutrient uptake > nitrogen assimilation > ammonium assimilation > glutamate synthase activities (2)
